Organism: Homo sapiens
Evidence: text mining, prediction, high-throughput screens or automatic expansion of pathway diagrams; not curated as such by hand

Text-mined or predicted regulation:
1. EGFR (Epidermal growth factor receptor) acts on [this gene product] [NetworKIN; PMID 17570479]
2. Transcription factors without a cited paper, each regulates transcription of [this gene product]: CEBPA, CTCF, E2F4, EGR1, ESR1, FOS, FOXA1, GATA2, GATA3, HNF4A, MITF, STAT1, TFAP2C [PAZAR, DoRothEA confidence D]; ELF3, PRDM1, ZNF207 [ReMap, DoRothEA confidence D]; ETS1, SPI1 [ARACNe-GTEx, PAZAR, DoRothEA confidence D]
3. Phosphorylation at Tyr456 by EGFR [KEA; PMID 17570479]

Target: EHD4
Identifier: Q9H223
Protein name: EH domain-containing protein 4